L-phenylalanine biosynthesis in Stutzerimonas zhaodongensis

Class: Amino-acid biosynthesis. Proteins placed by automatic annotation (unreviewed entries).

Sub-pathway: phenylpyruvate from prephenate
Step 1 of 1: prephenate dehydratase (EC 4.2.1.51); chorismate mutase (EC 5.4.99.5). Genes: pheA (EA797_18015, A0A3M2HFQ0)
  prephenate + H(+) = 3-phenylpyruvate + CO2 + H2O [RHEA:21648]
  chorismate = prephenate [RHEA:13897]
